Fatty acid and lipid metabolism

Organism: Cicer arietinum
Source: Plant Reactome R-CAR-3906998; GO: lipid metabolic process (GO:0006629)

Inferred computationally, by protein orthology, from the curated rice pathway; names of forms and residue numbers follow that pathway's proteins.

Part of: Metabolism and regulation
Contains the pathways:
- Choline biosynthesis I (followed by: Choline biosynthesis III)
- Choline biosynthesis III
- Acyl-CoA synthetase pathway
- Cholesterol biosynthesis I
- Cholesterol biosynthesis II (via 24,25-dihydrolanosterol)
- Cholesterol biosynthesis III (via desmosterol)
- Glycolipid desaturation
- Lipid-A-precursor biosynthesis
- Cardiolipin biosynthesis
- Phospholipid biosynthesis I
- Sphingolipid metabolism

Genes (sub-pathways included) (59): Ca_00105, Ca_00110, Ca_00242, Ca_00280, Ca_00689, Ca_01926, Ca_02335, Ca_02881, Ca_03336, Ca_04338, Ca_04356, Ca_04860, Ca_05184, Ca_05449, Ca_05552, Ca_07133, Ca_07268, Ca_07310, Ca_07624, Ca_08688, Ca_09040, Ca_09528, Ca_10095, Ca_10343, Ca_10837, Ca_11464, Ca_12668, Ca_13132, Ca_14188, Ca_14284, Ca_14306, Ca_14695, Ca_14706, Ca_15420, Ca_15976, Ca_16810, Ca_16863, Ca_17080, Ca_17353, Ca_17367, Ca_18752, Ca_18816, Ca_19199, Ca_19276, Ca_20066, Ca_20197, Ca_20392, Ca_21611, Ca_21671, Ca_21721, Ca_21835, Ca_22205, Ca_23451, Ca_23566, Ca_24659, Ca_25130, Ca_25158, Ca_25215, Ca_27084